Arginine and proline metabolism - Capnocytophaga ochracea
KEGG pathway coc00330
Organism: Capnocytophaga ochracea (Prokaryotes > Bacteria > Bacteroidota > Capnocytophaga)
Projected from a reference pathway through KEGG orthologs, so not all of it need apply to this organism.
Only part of this genome's gene assignments is listed here.
Class: Metabolism > Amino acid metabolism

Proline degradation, proline => glutamate (module M00970, complete in this genome):
1) L-Proline => (S)-1-Pyrroline-5-carboxylate. L-Proline + Quinone <=> (S)-1-Pyrroline-5-carboxylate + Hydroquinone (R01253, EC 1.5.5.2). Catalysed by proline dehydrogenase: Coch_2181.
2) (S)-1-Pyrroline-5-carboxylate <=> L-Glutamate 5-semialdehyde. L-Glutamate 5-semialdehyde <=> (S)-1-Pyrroline-5-carboxylate + H2O (R03314). Non-enzymatic.
3) L-Glutamate 5-semialdehyde => L-Glutamate. L-Glutamate 5-semialdehyde + NADP+ + H2O <=> L-Glutamate + NADPH + H+ (R13148, EC 1.2.1.88). Catalysed by 1-pyrroline-5-carboxylate dehydrogenase: Coch_1569.

Polyamine biosynthesis, arginine => agmatine => putrescine => spermidine (module M00133, partly present):
1) L-Arginine => Agmatine. L-Arginine <=> Agmatine + CO2 (R00566, EC 4.1.1.19). Catalysed by arginine decarboxylase: Coch_1868.
2) Agmatine => Putrescine. Agmatine + H2O <=> Putrescine + Urea (R01157, EC 3.5.3.11). Catalysed by agmatinase: Coch_2044.
3) New starting compound: S-Adenosyl-L-methionine => S-Adenosylmethioninamine. Reaction R00178.
4) S-Adenosylmethioninamine + Putrescine => Spermidine. Reaction R01920.

Further reactions:
L-Ornithine <=> L-Glutamate 5-semialdehyde. L-Ornithine + 2-Oxoglutarate <=> L-Glutamate 5-semialdehyde + L-Glutamate (R00667, EC 2.6.1.13). Catalysed by ornithine--oxo-acid transaminase: Coch_1494.
Putrescine => N-Acetylputrescine. Acetyl-CoA + Putrescine <=> CoA + N-Acetylputrescine (R01154, EC 2.3.1.57). Catalysed by diamine N-acetyltransferase: Coch_1615.
L-Glutamate 5-semialdehyde => L-Glutamate. L-Glutamate 5-semialdehyde + NAD+ + H2O <=> L-Glutamate + NADH + H+ (R00245, EC 1.2.1.88). Catalysed by 1-pyrroline-5-carboxylate dehydrogenase: Coch_1569.
(S)-1-Pyrroline-5-carboxylate => L-Glutamate. (S)-1-Pyrroline-5-carboxylate + NAD+ + 2 H2O <=> L-Glutamate + NADH + H+ (R00707, EC 1.2.1.88). Catalysed by 1-pyrroline-5-carboxylate dehydrogenase: Coch_1569.
L-4-Hydroxyglutamate semialdehyde => L-erythro-4-Hydroxyglutamate. L-erythro-4-Hydroxyglutamate + NADH + H+ <=> L-4-Hydroxyglutamate semialdehyde + NAD+ + H2O (R05051, EC 1.2.1.88). Catalysed by 1-pyrroline-5-carboxylate dehydrogenase: Coch_1569.
L-1-Pyrroline-3-hydroxy-5-carboxylate => L-erythro-4-Hydroxyglutamate. L-1-Pyrroline-3-hydroxy-5-carboxylate + NAD+ + 2 H2O <=> L-erythro-4-Hydroxyglutamate + NADH + H+ (R04444, EC 1.2.1.88). Catalysed by 1-pyrroline-5-carboxylate dehydrogenase: Coch_1569.
L-1-Pyrroline-3-hydroxy-5-carboxylate => L-erythro-4-Hydroxyglutamate. L-1-Pyrroline-3-hydroxy-5-carboxylate + NADP+ + 2 H2O <=> L-erythro-4-Hydroxyglutamate + NADPH + H+ (R04445, EC 1.2.1.88). Catalysed by 1-pyrroline-5-carboxylate dehydrogenase: Coch_1569.

Modules complete in this genome:
Proline degradation, proline => glutamate (M00970)
